Pseudomonas sp. GOM7

Carbohydrate-active enzymes of this genome, by CAZy family (locus or protein name [GenBank protein]).
Taxonomy ID: 2998079
Lineage: cellular organisms; Bacteria; Pseudomonadati; Pseudomonadota; Gammaproteobacteria; Pseudomonadales; Pseudomonadaceae; Pseudomonas; unclassified Pseudomonas
Glycoside Hydrolases (GH) in 25 proteins; GlycosylTransferases (GT) in 31 proteins; Polysaccharide Lyases (PL) in 5 proteins; Carbohydrate Esterases (CE) in 2 proteins; Carbohydrate-Binding Modules (CBM) in 7 proteins

GH3 (2): OU800_07570 (BglX) [WAJ39077.1]; OU800_09210 (NagZ) [WAJ39389.1]
GH13 (4): OU800_12835 (TreS) [WAJ35527.1]; OU800_12840 [WAJ35528.1]; OU800_12755 [WAJ35512.1]; OU800_17860 (GtfA) [WAJ36465.1]
GH23 (3): OU800_18025 (MltF) [WAJ36497.1]; OU800_12865 [WAJ35533.1]; OU800_09135 [WAJ39375.1]
GH23+CBM50+CBM50+CBM50 (1): OU800_11210 [WAJ39758.1]
GH33 (1): OU800_00370 [WAJ37714.1]
GH39 (2): OU800_22325 [WAJ40103.1]; OU800_17420 [WAJ36382.1]
GH73 (1): OU800_15875 (FlgJ) [WAJ36092.1]
GH77 (1): OU800_12750 (MalQ) [WAJ35511.1]
GH103 (2): OU800_04035 [WAJ38414.1]; OU800_04005 (MltB) [WAJ38408.1]
GH186 (1): OU800_07575 [WAJ39078.1]
GHnc (4): OU800_22050 (fragment) [WAJ37258.1]; OU800_00430 [WAJ37726.1]; OU800_17295 (MltG) [WAJ36358.1]; OU800_04010 [WAJ38409.1]
GT2 (5): OU800_22360 [WAJ37314.1]; OU800_18680 (Alg8) [WAJ36615.1]; OU800_07580 (MdoH) [WAJ39079.1]; OU800_02725 [WAJ39973.1]; OU800_06995 [WAJ38965.1]
GT2+GT2 (1): OU800_15825 [WAJ36082.1]
GT4 (9): OU800_14910 [WAJ35909.1]; OU800_14510 [WAJ35837.1]; OU800_22315 [WAJ37308.1]; OU800_02675 [WAJ38160.1]; OU800_02710 [WAJ38167.1]; OU800_22330 [WAJ37310.1]; OU800_18790 [WAJ36637.1]; OU800_22320 [WAJ37309.1]; OU800_14495 [WAJ35834.1]
GT5 (1): OU800_12740 (GlgA) [WAJ35509.1]
GT9 (2): OU800_02665 (WaaF) [WAJ38158.1]; OU800_02670 (WaaC) [WAJ38159.1]
GT19 (1): OU800_07405 (LpxB) [WAJ39045.1]
GT20 (1): OU800_07035 (GgpS) [WAJ38973.1]
GT28 (1): OU800_19035 (MurG) [WAJ36685.1]
GT30 (1): OU800_02830 (WaaA) [WAJ38190.1]
GT35 (1): OU800_12805 [WAJ35521.1]
GT51 (4): OU800_02495 [WAJ38125.1]; OU800_19770 (PbpC) [WAJ36822.1]; OU800_18595 (MrcB) [WAJ36598.1]; OU800_21305 (MtgA) [WAJ37114.1]
GT104 (1): OU800_14685 (EarP) [WAJ35869.1]
GT119 (2): OU800_04000 (RodA) [WAJ39977.1]; OU800_19040 (FtsW) [WAJ36686.1]
GT121 (1): OU800_02730 [WAJ38170.1]
PL5 (2): OU800_06955 [WAJ38957.1]; OU800_18710 [WAJ36621.1]
PL7 (3): OU800_02110 [WAJ38050.1]; OU800_13445 [WAJ35642.1]; OU800_13480 [WAJ35649.1]
CE4 (1): OU800_15370 (PuuE) [WAJ35995.1]
CE11 (1): OU800_19005 (LpxC) [WAJ36680.1]
CBM48+GH13 (3): OU800_12765 (GlgX) [WAJ35514.1]; OU800_12745 (TreZ) [WAJ35510.1]; OU800_12830 (GlgB) [WAJ35526.1]
CBM50 (3): OU800_20630 [WAJ36983.1]; OU800_07500 [WAJ39063.1]; OU800_00140 [WAJ37669.1]